AMP biosynthesis via salvage pathway in Thermomonas aquatica

Class: Purine metabolism. Proteins placed by automatic annotation (unreviewed entries).

Sub-pathway: AMP from ADP
Step 1 of 1: adenylate kinase (EC 2.7.4.3). Genes: adk (FHQ07_10825, A0A5B7ZSV3)
  AMP + ATP = 2 ADP [RHEA:12973]

Sub-pathway: AMP from adenine
Step 1 of 1: adenine phosphoribosyltransferase (EC 2.4.2.7). Genes: apt (FHQ07_07225, A0A5B7ZTJ9)
  AMP + diphosphate = 5-phospho-alpha-D-ribose 1-diphosphate + adenine [RHEA:16609]
